Fatty acid and lipid metabolism

Organism: Theobroma cacao
Source: Plant Reactome R-TCA-3906998; GO: lipid metabolic process (GO:0006629)

Inferred computationally, by protein orthology, from the curated rice pathway; names of forms and residue numbers follow that pathway's proteins.

Parent pathway: Metabolism and regulation
Contains the pathways:
- Choline biosynthesis I (followed by: Choline biosynthesis III)
- Choline biosynthesis III
- Acyl-CoA synthetase pathway
- Cholesterol biosynthesis I
- Cholesterol biosynthesis II (via 24,25-dihydrolanosterol)
- Cholesterol biosynthesis III (via desmosterol)
- Glycolipid desaturation
- Lipid-A-precursor biosynthesis
- Cardiolipin biosynthesis
- Phospholipid biosynthesis I
- Sphingolipid metabolism

Participating genes (sub-pathways included) (65): TCM_000125, TCM_001858, TCM_002035, TCM_002215, TCM_002442, TCM_003533, TCM_006479, TCM_006798, TCM_007062, TCM_007285, TCM_007544, TCM_008631, TCM_009019, TCM_011351, TCM_011380, TCM_011723, TCM_011724, TCM_011725, TCM_011727, TCM_011729, TCM_012768, TCM_014439, TCM_014726, TCM_014869, TCM_015941, TCM_016600, TCM_017024, TCM_017113, TCM_017312, TCM_020543, TCM_020544, TCM_021677, TCM_024615, TCM_024775, TCM_024902, TCM_025198, TCM_027082, TCM_027158, TCM_027778, TCM_029016, TCM_029899, TCM_029978, TCM_030194, TCM_030348, TCM_030790, TCM_031817, TCM_033983, TCM_034306, TCM_035112, TCM_035525, TCM_035745, TCM_036582, TCM_037041, TCM_037066, TCM_038050, TCM_038087, TCM_040384, TCM_040666, TCM_040671, TCM_041603, TCM_041759, TCM_042365, TCM_042487, TCM_043032, TCM_044748